Fructose and mannose metabolism in Rahnella sp. (strain Y9602)
Subsystem of Path2Models BMID000000140253, a genome-scale metabolic model of Rahnella sp. (strain Y9602). It holds 27 reactions and 33 genes.
The model assigns no subsystems; reactions are grouped by the KEGG pathway of their KEGG reaction, so a group may be only a fragment of its pathway. Arrows are two-way because the pipeline did not curate directions.

reaction | equation | compartment | EC | gene rule | PMID
D-fructose-1,6-bisphosphate D-glyceraldehyde-3-phosphate-lyase (glycerone-phosphate-forming) | D-fructofuranose 1,6-bisphosphate(4-) <=> D-glyceraldehyde 3-phosphate + glycerone phosphate | intracellular | 4.1.2.13 | Rahaq_3518 or Rahaq_4478 | -
D-glyceraldehyde-3-phosphate aldose-ketose-isomerase | glycerone phosphate <=> D-glyceraldehyde 3-phosphate | intracellular | 5.3.1.1 | Rahaq_4322 | -
D-Fructose 1-phosphate D-glyceraldehyde-3-phosphate-lyase | D-glyceraldehyde + glycerone phosphate <=> D-fructofuranose 1-phosphate(2-) | intracellular | 4.1.2.13 | Rahaq_3518 or Rahaq_4478 | -
Protein-N(pai)-phosphohistidine:sugar N(pai)-phosphotransferase | 2 H(+) + Protein histidine + D-fructofuranose 1-phosphate(2-) <=> beta-D-fructofuranose + Protein N(pi)-phospho-L-histidine | intracellular | 2.7.1.69 | Rahaq_1335 or Rahaq_1337 | -
Protein-N(pai)-phosphohistidine:sugar N(pai)-phosphotransferase | 2 H(+) + Protein histidine + D-sorbitol-6-phosphate <=> D-mannitol + Protein N(pi)-phospho-L-histidine | intracellular | 2.7.1.69 | Rahaq_0033 | -
Protein-N(pai)-phosphohistidine:sugar N(pai)-phosphotransferase | 2 H(+) + D-mannopyranose 6-phosphate(2-) + Protein histidine <=> D-mannopyranose + Protein N(pi)-phospho-L-histidine | intracellular | 2.7.1.69 | Rahaq_2898 or Rahaq_2899 or Rahaq_2900 | -
Protein-N(pai)-phosphohistidine:sugar N(pai)-phosphotransferase | 2 H(+) + D-glucitol 6-phosphate + Protein histidine <=> D-glucitol + Protein N(pi)-phospho-L-histidine | intracellular | 2.7.1.69 | Rahaq_3682 or Rahaq_3683 or Rahaq_3684 | -
ATP:D-mannose 6-phosphotransferase | H(+) + D-mannopyranose 6-phosphate(2-) + ADP <=> D-mannopyranose + ATP | intracellular | 2.7.1.1, 2.7.1.7 | Rahaq_2898 or Rahaq_2899 or Rahaq_2900 | -
alpha-D-Glucose aldose-ketose-isomerase | alpha-D-glucose <=> beta-D-fructofuranose | intracellular | 5.3.1.5 | Rahaq_0985 or Rahaq_2579 | -
D-Fructose 2-phosphate phosphatase | H2O + beta-D-fructofuranose 2-phosphate(2-) <=> beta-D-fructofuranose + phosphate | intracellular | 3.1.3.- | Rahaq_1256 | -
ATP:D-fructose 6-phosphotransferase | H(+) + ADP + beta-D-fructofuranose 6-phosphate(2-) <=> beta-D-fructofuranose + ATP | intracellular | 2.7.1.1, 2.7.1.4 | Rahaq_3400 or Rahaq_4819 | -
ATP:D-fructose 1-phosphotransferase | H(+) + ADP + D-fructofuranose 1-phosphate(2-) <=> beta-D-fructofuranose + ATP | intracellular | 2.7.1.3 | Rahaq_1335 or Rahaq_1337 | -
ATP:D-fructose-1-phosphate 6-phosphotransferase | H(+) + D-fructofuranose 1,6-bisphosphate(4-) + ADP <=> ATP + D-fructofuranose 1-phosphate(2-) | intracellular | 2.7.1.56 | Rahaq_1336 | -
L-Rhamnulose-1-phosphate lactaldehyde-lyase | (S)-lactaldehyde + glycerone phosphate <=> L-rhamnulose 1-phosphate(2-) | intracellular | 4.1.2.19 | Rahaq_3845 | -
ATP:L-rhamnulose 1-phosphotransferase | H(+) + L-rhamnulose 1-phosphate(2-) + ADP <=> L-rhamnulose + ATP | intracellular | 2.7.1.5 | Rahaq_3843 | -
L-Rhamnose ketol-isomerase | L-rhamnulose <=> L-rhamnopyranose | intracellular | 5.3.1.14 | Rahaq_3844 | -
ATP:D-fructose-6-phosphate 1-phosphotransferase | H(+) + D-fructofuranose 1,6-bisphosphate(4-) + ADP <=> ATP + beta-D-fructofuranose 6-phosphate(2-) | intracellular | 2.7.1.11 | Rahaq_0773 or Rahaq_4324 or Rahaq_0459 or Rahaq_4317 | -
D-Fructose-1,6-bisphosphate 1-phosphohydrolase | H2O + D-fructofuranose 1,6-bisphosphate(4-) <=> beta-D-fructofuranose 6-phosphate(2-) + phosphate | intracellular | 3.1.3.11 | Rahaq_0459 or Rahaq_4317 or Rahaq_0773 or Rahaq_4324 | -
D-Mannitol-1-phosphate:NAD+ 5-oxidoreductase | H(+) + NADH(2-) + beta-D-fructofuranose 6-phosphate(2-) <=> NAD(+) + D-sorbitol-6-phosphate | intracellular | 1.1.1.140, 1.1.1.17 | Rahaq_0034 | -
D-sorbitol-6-phosphate:NAD 2-oxidoreductase | H(+) + NADH(2-) + beta-D-fructofuranose 6-phosphate(2-) <=> D-glucitol 6-phosphate + NAD(+) | intracellular | 1.1.1.140 | Rahaq_3681 | -
D-mannose-6-phosphate aldose-ketose-isomerase | beta-D-fructofuranose 6-phosphate(2-) <=> D-mannopyranose 6-phosphate(2-) | intracellular | 5.3.1.8 | Rahaq_2206 | -
D-mannose 6-phosphate 1,6-phosphomutase | alpha-D-mannose 1-phosphate(2-) <=> D-mannopyranose 6-phosphate(2-) | intracellular | 5.4.2.8 | Rahaq_3591 or Rahaq_4211 | -
diphosphate:D-fructose-6-phosphate 1-phosphotransferase | H(+) + D-fructofuranose 1,6-bisphosphate(4-) + phosphate <=> diphosphate(3-) + beta-D-fructofuranose 6-phosphate(2-) | intracellular | 2.7.1.90 | Rahaq_0459 or Rahaq_0773 or Rahaq_4317 or Rahaq_4324 | -
GTP:alpha-D-mannose-1-phosphate guanylyltransferase | H(+) + GTP + alpha-D-mannose 1-phosphate(2-) <=> diphosphate(3-) + GDP-alpha-D-mannose | intracellular | 2.7.7.13 | Rahaq_3592 | -
GDP-mannose 4,6-hydro-lyase (GDP-4-dehydro-6-deoxy-D-mannose-forming) | H2O + GDP-4-dehydro-6-deoxy-alpha-D-mannose(2-) <=> GDP-alpha-D-mannose | intracellular | 4.2.1.47 | Rahaq_3588 | -
GDP:D-mannose-1-phosphate guanylyltransferase | H(+) + GDP-alpha-D-mannose + phosphate <=> H(+) + GDP(2-) + alpha-D-mannose 1-phosphate(2-) | intracellular | 2.7.7.22 | Rahaq_3592 | -
alpha-D-mannosyl-3-phosphoglycerate phosphohydrolase | 2-(alpha-D-mannosyl)-D-glycerate + phosphate <=> 2-(alpha-D-mannosyl)-3-phosphonatoglycerate(3-) + H2O | intracellular | 3.1.3.70 | Rahaq_2250 | -